A KEGG organism pathway
Organism: Halichoeres trimaculatus (threespot wrasse) (Eukaryotes > Animals > Fishes > other Teleostei)
Projected from a reference pathway through KEGG orthologs, so not all of it need apply to this organism.
Only part of this genome's gene assignments is listed here.

## Reactions
* 2-Oxo-3-hydroxy-4-phosphobutanoate <=> O-Phospho-4-hydroxy-L-threonine. O-Phospho-4-hydroxy-L-threonine + 2-Oxoglutarate <=> 2-Oxo-3-hydroxy-4-phosphobutanoate + L-Glutamate (R05085, EC 2.6.1.52). Catalysed by phosphoserine aminotransferase: psat1 (141790550).
* Pyridoxine phosphate => Pyridoxal phosphate. Pyridoxine phosphate + Oxygen <=> Hydrogen peroxide + Pyridoxal phosphate (R00278, EC 1.4.3.5). Catalysed by pyridoxamine 5'-phosphate oxidase: pnpo (141784717).
* Pyridoxal phosphate => Pyridoxal. Pyridoxal phosphate + H2O <=> Pyridoxal + Orthophosphate (R00173, EC 3.1.3.74). Catalysed by pyridoxal phosphatase: pdxp (141790969); pyridoxal phosphate phosphatase PHOSPHO2: phospho2 (141787325).
* Pyridoxal => 4-Pyridoxate. Pyridoxal + Oxygen + H2O <=> 4-Pyridoxate + Hydrogen peroxide (R01709, EC 1.2.3.1). Catalysed by aldehyde oxidase: aox6 (141785827), aox5 (141785828).
* Pyridoxine <=> Pyridoxal. Pyridoxine + Oxygen <=> Pyridoxal + Hydrogen peroxide (R01711, EC 1.4.3.5). Catalysed by pyridoxamine 5'-phosphate oxidase: pnpo.
* Pyridoxine phosphate => Pyridoxine. Pyridoxine + Orthophosphate <=> Pyridoxine phosphate + H2O (R01911, EC 3.1.3.74). Catalysed by pyridoxal phosphatase: pdxp; pyridoxal phosphate phosphatase PHOSPHO2: phospho2.
* Pyridoxamine phosphate => Pyridoxal phosphate. Pyridoxamine phosphate + H2O + Oxygen <=> Pyridoxal phosphate + Ammonia + Hydrogen peroxide (R00277, EC 1.4.3.5). Catalysed by pyridoxamine 5'-phosphate oxidase: pnpo.
* Pyridoxamine <=> Pyridoxal. Pyridoxamine + H2O + Oxygen <=> Pyridoxal + Ammonia + Hydrogen peroxide (R01710, EC 1.4.3.5). Catalysed by pyridoxamine 5'-phosphate oxidase: pnpo.
* Pyridoxamine phosphate => Pyridoxamine. Pyridoxamine + Orthophosphate <=> Pyridoxamine phosphate + H2O (R02494, EC 3.1.3.74). Catalysed by pyridoxal phosphatase: pdxp; pyridoxal phosphate phosphatase PHOSPHO2: phospho2.

The pathway described above: Vitamin B6 metabolism - Halichoeres trimaculatus (threespot wrasse)
KEGG pathway htc00750
Class: Metabolism > Metabolism of cofactors and vitamins
